A KEGG organism pathway
Organism: Treponema phagedenis (Prokaryotes > Bacteria > Spirochaetota > Treponema)
Genes are placed on KEGG's reference pathway by orthology. The organism may not use every step.

[Genes]
FUT81_12705: D-alanine--D-alanine ligase [K01921; EC 6.3.2.4]
alr (FUT81_11545): alanine racemase [K01775; EC 5.1.1.1]
murF (FUT81_05090): UDP-N-acetylmuramoyl-tripeptide--D-alanyl-D-alanine ligase [K01929; EC 6.3.2.10]
FUT81_14670: phospho-N-acetylmuramoyl-pentapeptide-transferase [K01000; EC 2.7.8.13]
murG (FUT81_05475): undecaprenyldiphospho-muramoylpentapeptide beta-N-acetylglucosaminyltransferase [K02563; EC 2.4.1.227]
FUT81_09635: M15 family metallopeptidase [K07260; EC 3.4.17.14]

Name of this pathway: Vancomycin resistance - Treponema phagedenis
KEGG pathway tphg01502
Class: Human Diseases > Drug resistance: antimicrobial

Vancomycin (VCM) is a glycopeptide antibiotic agent that inhibits the synthesis of peptidolgycan in the production of bacterial cell walls. It is active in most Gram-positive bacteria and acts by binding to the D-Ala-D-Ala C-terminus of pentapeptide, thus blocking the addition of subunits to the peptidoglycan backbone. The resistance to VCM was first described among enterococci in the late 1980s in Europe. Subsequently, vancomycin-resistant enteococci (VRE) have been observed in many countries. The genes encoding resistance are carried on plasmids that can tranfer themselves from cell to cell and on tranponsons that can jump from plamids to the chromosome. Up to now, at least six resistance operon types are characterized, namely VanA, VanB, VanC, VanD, VanE and VanG. The VanA and VanB operons are detected on plasmids or in the chromosome, whereas the rest are found in the chromosome. In addition, Streptomyces, which is non-pathogenic, non-glycopeptide-producing actinomycete, also shows high-level resistance to VCM. In Streptomyces, novel genes (vanK and vanJ) are characterized with no counterparts found in the resistance clusters of pathogenic bacteria. The expression of vancomycin resistance pathway is induced by the VanS-VanR two component system, and D-Ala-D-Lac or D-Ala-D-Ser dipsipeptides are formed in place of D-Ala-D-Ala dipeptide. Thus, VCM cannot bind to pentadepsipeptide[D-Lac] or pentadepsipeptide[D-Ser]. The D-Ala-D-Lac variation shows high levels of resistance to VCM, especially in VanA type, wheras the D-Ala-D-Ser variation shows low levels of resistance. The modified pepidoglycan can interact with cross-linking enzymes (PBPs), thus cell wall is successfully formed.
